Phosphotransferase system (PTS) - Kutzneria sp. CA-103260
KEGG pathway kut02060
Organism: Kutzneria sp. CA-103260 (Prokaryotes > Bacteria > Actinomycetota > Kutzneria)
Genes are placed on KEGG's reference pathway by orthology. The organism may not use every step.
Class: Environmental Information Processing > Membrane transport

The phosphoenolpyruvate (PEP)-dependent phosphotransferase system (PTS) is a major mechanism used by bacteria for uptake of carbohydrates, particularly hexoses, hexitols, and disaccharides, where the source of energy is from PEP. The PTS consists of two general components, enzyme I (EI) and histidine phosphocarrier protein (HPr), and of membrane-bound sugar specific permeases (enzymes II). Each enzyme II (EII) complex consists of one or two hydrophobic integral membrane domains (domains C and D) and two hydrophilic domains (domains A and B). EII complexes may exist as distinct proteins or as a single multidomain protein. The PTS catalyzes the uptake of carbohydrates and their conversion into their respective phosphoesters during transport. There are four successive phosphoryl transfers in the PTS. Initial autophosphorylation of EI, using PEP as a substrate, is followed by transfer of the phosphoryl group from EI to HPr. EIIA catalyzes the self-phosphoryl transfer from HPr after which the phosphoryl group is transferred to histidine or cysteine residues of EIIB. The sugar is transported through the membrane-bound EIIC and is phosphorylated by the appropriate sugar-specific EIIB.

## Interactions and regulation (reference wiring, genes placed by orthology)
- Key: -> activation, -| inhibition, => induced expression, =| repressed expression, --- binding, -+- dissociation, ..> indirect effect, -/- lost interaction, ... state change.
- ptsI_1/ptsI_2 -> JJ691_21450 [ptsH]/JJ691_45300 [ptsH] (phosphorylation)
- JJ691_21450 [ptsH]/JJ691_45300 [ptsH] -> nagE_1; nagE_3 (phosphorylation)
- nagE_1 is linked to D-Glucose 6-phosphate (relation type not given)
- nagE_3 is linked to N-Acetyl-D-glucosamine 6-phosphate (relation type not given)
- nagE_1 is linked to Maltose 6'-phosphate/D-Glucose 6-phosphate (relation type not given)
- nagE_1 is linked to Arbutin 6-phosphate/Salicin 6-phosphate/6-Phospho-beta-D-glucosyl-(1,4)-D-glucose (relation type not given)
- nagE_1 is linked to N-Acetylmuramic acid 6-phosphate (relation type not given)
- nagE_1 is linked to alpha,alpha'-Trehalose 6-phosphate (relation type not given)
- JJ691_21450 [ptsH]/JJ691_45300 [ptsH] -> fruA/fruB (phosphorylation)
- D-Glucose is linked to nagE_1 (relation type not given)
- fruK/JJ691_54810 [fruK] is linked to beta-D-Fructose 1,6-bisphosphate (relation type not given)
- N-Acetyl-D-glucosamine is linked to nagE_3 (relation type not given)
- Maltose/D-Glucose is linked to nagE_1 (relation type not given)
- Arbutin/Salicin/Cellobiose is linked to nagE_1 (relation type not given)
- alpha,alpha-Trehalose is linked to nagE_1 (relation type not given)
- N-Acetylmuramate is linked to nagE_1 (relation type not given)

## Genes
- ptsI_1 (JJ691_21500): phosphotransferase system EI component [K08483; EC 2.7.3.9]
- ptsI_2 (JJ691_78030): phosphotransferase system EI component [K08483; EC 2.7.3.9]
- JJ691_21450: HPr family phosphocarrier protein [K02784]
- JJ691_45300: HPr family phosphocarrier protein [K02784]
- nagE_1 (JJ691_45260): PTS system glucose/maltose/N-acetylglucosamine-specific transporter subunit IIA [K02777; EC 2.7.1.-]
- nagE_3 (JJ691_45290): PTS system glucose/maltose/N-acetylglucosamine-specific transporter subunit IIC [K02804; EC 2.7.1.193]
- fruA (JJ691_21460): PTS system fructose-specific transporter subunit IIBC [K02770; EC 2.7.1.202]
- fruB (JJ691_21470): PTS system fructose-specific transporter subunit IIA [K02768; EC 2.7.1.202]
- fruK (JJ691_21480): 1-phosphofructokinase [K00882; EC 2.7.1.56]
- JJ691_54810: 1-phosphofructokinase [K00882; EC 2.7.1.56]
